Tryptophan metabolism - Mannheimia pernigra 17CN0883
KEGG pathway mpeg00380
Organism: Mannheimia pernigra 17CN0883 (Prokaryotes > Bacteria > other Gammaproteobacteria > Mannheimia)
Projected from a reference pathway through KEGG orthologs, so not all of it need apply to this organism.
Class: Metabolism > Amino acid metabolism

## Reactions
L-Formylkynurenine => L-Kynurenine. L-Formylkynurenine + H2O <=> Formate + L-Kynurenine (R01959, EC 3.5.1.9). Catalysed by arylformamidase: HV560_02820.
3-Hydroxyanthranilate => Cinnavalininate. 2 3-Hydroxyanthranilate + 4 Oxygen <=> Cinnavalininate + 2 Superoxide + 2 Hydrogen peroxide + 2 H+ (R02670, EC 1.11.1.6). Catalysed by catalase: HV560_03420.
Formylanthranilate => Anthranilate. Formylanthranilate + H2O <=> Formate + Anthranilate (R00988, EC 3.5.1.9). Catalysed by arylformamidase: HV560_02820.
2-Oxoadipate => Glutaryl-CoA. 2-Oxoadipate + CoA + NAD+ <=> Glutaryl-CoA + CO2 + NADH + H+ (R01933, EC 1.2.1.-). Catalysed by dihydrolipoyl dehydrogenase: lpdA (HV560_09515); 2-oxoglutarate dehydrogenase E2 component (dihydrolipoamide succinyltransferase): odhB (HV560_07275).
5-Hydroxy-N-formylkynurenine => 5-Hydroxykynurenine. 5-Hydroxy-N-formylkynurenine + H2O <=> 5-Hydroxykynurenine + Formate (R04911, EC 3.5.1.9). Catalysed by arylformamidase: HV560_02820.
